Path2Models BMID000000141455: Fatty acid biosynthesis
Organism: Apis mellifera
45 reactions and 16 genes.
The model assigns no subsystems; reactions are grouped by the KEGG pathway of their KEGG reaction, so a group may be only a fragment of its pathway. Arrows are two-way because the pipeline did not curate directions.

- H(+) + trans-Hexadec-2-enoyl-[acp] + NADPH <=> NADP(+) + palmitoyl-[acyl-carrier protein] in the intracellular. Hexadecanoyl-[acyl-carrier protein:malonyl-CoA C-acyltransferase(decarboxylating, oxoacyl- and enoyl-reducing and thioester-hydrolysing) (EC 1.3.1.10, 2.3.1.85), encoded by LOC411959 or FASN1.
- CO(2) + 3-Oxostearoyl-[acp] + holo-[acyl-carrier protein] <=> carboxyacetyl-[acyl-carrier protein] + palmitoyl-[acyl-carrier protein] in the intracellular. R07762 (EC 2.3.1.179, 2.3.1.199, 2.3.1.41), encoded by LOC413655.
- H2O + palmitoyl-[acyl-carrier protein] <=> H(+) + palmitate + holo-[acyl-carrier protein] in the intracellular. Oleoyl-[acyl-carrier protein] hydrolase (EC 2.3.1.85, 3.1.2.14), encoded by LOC411959 or FASN1.
- H2O + myristoyl-[acyl-carrier protein] <=> H(+) + myristate + holo-[acyl-carrier protein] in the intracellular. R08159 (EC 3.1.2.14), encoded by LOC411959 or FASN1.
- CO(2) + 3-oxopalmitoyl-[acyl-carrier protein] + holo-[acyl-carrier protein] <=> carboxyacetyl-[acyl-carrier protein] + myristoyl-[acyl-carrier protein] in the intracellular. Tetradecanoyl-[acyl-carrier protein]:malonyl-[acyl-carrier-protein] C-acyltransferase (decarboxylating) (EC 2.3.1.179, 2.3.1.180, 2.3.1.41, 2.3.1.85, 2.3.1.86), encoded by LOC413655 or LOC411959 or FASN1.
- CO(2) + 3-Oxotetradecanoyl-[acp] + holo-[acyl-carrier protein] <=> carboxyacetyl-[acyl-carrier protein] + a dodecanoyl-[acp] in the intracellular. dodecanoyl-[acyl-carrier-protein]:malonyl-[acyl-carrier-protein] C-acyltransferase (decarboxylating) (EC 2.3.1.179, 2.3.1.180, 2.3.1.41, 2.3.1.85, 2.3.1.86), encoded by LOC413655 or LOC411959 or FASN1.
- H(+) + trans-Dodec-2-enoyl-[acp] + NADPH <=> NADP(+) + a dodecanoyl-[acp] in the intracellular. Dodecanoyl-[acyl-carrier protein]: malonyl-CoA C-acyltransferase(decarboxylating, oxoacyl- and enoyl-reducing and thioester-hydrolysing) (EC 1.3.1.10, 2.3.1.85), encoded by LOC411959 or FASN1.
- H(+) + NADH(2-) + trans-Dodec-2-enoyl-[acp] <=> a dodecanoyl-[acp] + NAD(+) in the intracellular. Dodecanoyl-[acyl-carrier protein]:malonyl-CoA C-acyltransferase(decarboxylating, oxoacyl- and enoyl-reducing) (EC 1.3.1.9, 2.3.1.86), encoded by LOC411959 or FASN1.
- H(+) + NADH(2-) + (2E)-Octadecenoyl-[acp] <=> Octadecanoyl-[acyl-carrier protein] + NAD(+) in the intracellular. R07765 (EC 1.3.1.93), encoded by LOC725146.
- Oleoyl-[acyl-carrier protein] + 2 H2O + an oxidized electron acceptor <=> Octadecanoyl-[acyl-carrier protein] + AH2 + dioxygen in the intracellular. Acyl-[acyl-carrier-protein],hydrogen-donor:oxygen oxidoreductase (EC 1.14.19.2), encoded by LOC412166 or LOC551527 or LOC552176 or LOC727166.
- H(+) + NADH(2-) + trans-Hexadec-2-enoyl-[acp] <=> NAD(+) + palmitoyl-[acyl-carrier protein] in the intracellular. Hexadecanoyl-[acyl-carrier protein]:malonyl-CoA C-acyltransferase(decarboxylating, oxoacyl- and enoyl-reducing) (EC 1.3.1.9, 2.3.1.86), encoded by LOC411959 or FASN1.
- H(+) + NADH(2-) + trans-Tetradec-2-enoyl-[acp] <=> myristoyl-[acyl-carrier protein] + NAD(+) in the intracellular. Tetradecanoyl-[acyl-carrier protein]:malonyl-CoA C-acyltransferase(decarboxylating, oxoacyl- and enoyl-reducing) (EC 1.3.1.9, 2.3.1.86), encoded by LOC411959 or FASN1.
- H(+) + trans-Tetradec-2-enoyl-[acp] + NADPH <=> NADP(+) + myristoyl-[acyl-carrier protein] in the intracellular. Tetradecanoyl-[acyl-carrier protein]:malonyl-CoA C-acyltransferase(decarboxylating, oxoacyl- and enoyl-reducing and thioester-hydrolysing) (EC 1.3.1.10, 2.3.1.85), encoded by LOC411959 or FASN1.
- H(+) + 3-oxopalmitoyl-[acyl-carrier protein] + NADPH <=> (3R)-3-Hydroxypalmitoyl-[acyl-carrier protein] + NADP(+) in the intracellular. (3R)-3-Hydroxypalmitoyl-[acyl-carrier-protein]:NADP+ oxidoreductase (EC 1.1.1.100, 2.3.1.85, 2.3.1.86), encoded by LOC411959 or FASN1.
- H2O + trans-Hexadec-2-enoyl-[acp] <=> (3R)-3-Hydroxypalmitoyl-[acyl-carrier protein] in the intracellular. (3R)-3-Hydroxypalmitoyl-[acyl-carrier-protein] hydro-lyase (EC 2.3.1.85, 2.3.1.86, 4.2.1.59, 4.2.1.61), encoded by LOC411959 or FASN1.
- H(+) + 3-Oxotetradecanoyl-[acp] + NADPH <=> (3R)-3-Hydroxytetradecanoyl-[acyl-carrier protein] + NADP(+) in the intracellular. (3R)-3-Hydroxytetradecanoyl-[acyl-carrier-protein]:NADP+ oxidoreductase (EC 1.1.1.100, 2.3.1.85, 2.3.1.86), encoded by LOC411959 or FASN1.
- H2O + trans-Tetradec-2-enoyl-[acp] <=> (3R)-3-Hydroxytetradecanoyl-[acyl-carrier protein] in the intracellular. (3R)-3-Hydroxypalmitoyl-[acyl-carrier-protein] hydro-lyase (EC 2.3.1.85, 2.3.1.86, 4.2.1.59, 4.2.1.61), encoded by LOC411959 or FASN1.
- H(+) + 3-Oxododecanoyl-[acp] + NADPH <=> (R)-3-Hydroxydodecanoyl-[acp] + NADP(+) in the intracellular. (3R)-3-Hydroxydodecanoyl-[acyl-carrier-protein]:NADP+ oxidoreductase (EC 1.1.1.100, 2.3.1.85, 2.3.1.86), encoded by LOC411959 or FASN1.
- H2O + trans-Dodec-2-enoyl-[acp] <=> (R)-3-Hydroxydodecanoyl-[acp] in the intracellular. (3R)-3-Hydroxybutanoyl-[acyl-carrier-protein] hydro-lyase (EC 2.3.1.85, 2.3.1.86, 4.2.1.58, 4.2.1.59, 4.2.1.60, 4.2.1.61), encoded by LOC411959 or FASN1.
- H(+) + trans-Dec-2-enoyl-[acp] + NADPH <=> decanoyl-[acyl-carrier protein] + NADP(+) in the intracellular. Decanoyl-[acyl-carrier protein]:malonyl-CoA C-acyltransferase(decarboxylating, oxoacyl- and enoyl-reducing and thioester-hydrolysing) (EC 1.3.1.10, 2.3.1.85), encoded by LOC411959 or FASN1.
- CO(2) + 3-Oxododecanoyl-[acp] + holo-[acyl-carrier protein] <=> decanoyl-[acyl-carrier protein] + carboxyacetyl-[acyl-carrier protein] in the intracellular. Decanoyl-[acyl-carrier protein]:malonyl-[acyl-carrier-protein] C-acyltransferase (decarboxylating) (EC 2.3.1.179, 2.3.1.180, 2.3.1.41, 2.3.1.85, 2.3.1.86), encoded by LOC413655 or LOC411959 or FASN1.
- H(+) + NADH(2-) + trans-Dec-2-enoyl-[acp] <=> decanoyl-[acyl-carrier protein] + NAD(+) in the intracellular. Decanoyl-[acyl-carrier protein]:malonyl-CoA C-acyltransferase(decarboxylating, oxoacyl- and enoyl-reducing) (EC 1.3.1.9, 2.3.1.86), encoded by LOC411959 or FASN1.
- H(+) + NADH(2-) + trans-Oct-2-enoyl-[acp] <=> NAD(+) + octanoyl-[acyl-carrier protein] in the intracellular. Octanoyl-[acyl-carrier protein]:malonyl-CoA C-acyltransferase(decarboxylating, oxoacyl- and enoyl-reducing) (EC 1.3.1.9, 2.3.1.86), encoded by LOC411959 or FASN1.
- H(+) + NADH(2-) + trans-Hex-2-enoyl-[acp] <=> Hexanoyl-[acp] + NAD(+) in the intracellular. Hexanoyl-[acyl-carrier protein]:malonyl-CoA C-acyltransferase(decarboxylating, oxoacyl- and enoyl-reducing) (EC 1.3.1.9, 2.3.1.86), encoded by LOC411959 or FASN1.
- CO(2) + 3-Oxooctanoyl-[acp] + holo-[acyl-carrier protein] <=> carboxyacetyl-[acyl-carrier protein] + Hexanoyl-[acp] in the intracellular. hexanoyl-[acyl-carrier protein]:malonyl-[acyl-carrier-protein] C-acyltransferase (decarboxylating) (EC 2.3.1.179, 2.3.1.180, 2.3.1.41, 2.3.1.85, 2.3.1.86), encoded by LOC413655 or LOC411959 or FASN1.
- H(+) + trans-Hex-2-enoyl-[acp] + NADPH <=> Hexanoyl-[acp] + NADP(+) in the intracellular. Hexanoyl-[acyl-carrier protein]:oxoacyl- and enoyl-reducing and thioester-hydrolysing) (EC 1.3.1.10, 2.3.1.85), encoded by LOC411959 or FASN1.
- H(+) + 3-Oxodecanoyl-[acp] + NADPH <=> (3R)-3-Hydroxydecanoyl-[acyl-carrier protein] + NADP(+) in the intracellular. (3R)-3-Hydroxydecanoyl-[acyl-carrier-protein]:NADP+ oxidoreductase (EC 1.1.1.100, 2.3.1.85, 2.3.1.86), encoded by LOC411959 or FASN1.
- H2O + trans-Dec-2-enoyl-[acp] <=> (3R)-3-Hydroxydecanoyl-[acyl-carrier protein] in the intracellular. (3R)-3-Hydroxybutanoyl-[acyl-carrier-protein] hydro-lyase (EC 2.3.1.85, 2.3.1.86, 4.2.1.58, 4.2.1.59, 4.2.1.60, 4.2.1.61), encoded by LOC411959 or FASN1.
- H(+) + trans-Oct-2-enoyl-[acp] + NADPH <=> NADP(+) + octanoyl-[acyl-carrier protein] in the intracellular. Octanoyl-[acyl-carrier protein]:malonyl-CoA C-acyltransferase(decarboxylating, oxoacyl- and enoyl-reducing and thioester-hydrolysing) (EC 1.3.1.10, 2.3.1.85), encoded by LOC411959 or FASN1.
- H(+) + 3-Oxooctanoyl-[acp] + NADPH <=> (3R)-3-Hydroxyoctanoyl-[acyl-carrier protein] + NADP(+) in the intracellular. (3R)-3-Hydroxyoctanoyl-[acyl-carrier-protein]:NADP+ oxidoreductase (EC 1.1.1.100, 2.3.1.85, 2.3.1.86), encoded by LOC411959 or FASN1.
- H2O + trans-Oct-2-enoyl-[acp] <=> (3R)-3-Hydroxyoctanoyl-[acyl-carrier protein] in the intracellular. (3R)-3-Hydroxybutanoyl-[acyl-carrier-protein] hydro-lyase (EC 2.3.1.85, 2.3.1.86, 4.2.1.58, 4.2.1.59, 4.2.1.61), encoded by LOC411959 or FASN1.
- H(+) + 3-Oxohexanoyl-[acp] + NADPH <=> (R)-3-Hydroxyhexanoyl-[acp] + NADP(+) in the intracellular. (3R)-3-Hydroxyhexanoyl-[acyl-carrier-protein]:NADP+ oxidoreductase (EC 1.1.1.100, 2.3.1.85, 2.3.1.86), encoded by LOC411959 or FASN1.
- H2O + trans-Hex-2-enoyl-[acp] <=> (R)-3-Hydroxyhexanoyl-[acp] in the intracellular. (3R)-3-Hydroxybutanoyl-[acyl-carrier-protein] hydro-lyase (EC 2.3.1.85, 2.3.1.86, 4.2.1.58, 4.2.1.59), encoded by LOC411959 or FASN1.
- H(+) + But-2-enoyl-[acyl-carrier protein] + NADPH <=> Butyryl-[acp] + NADP(+) in the intracellular. Butyryl-[acyl-carrier protein]:malonyl-CoA C-acyltransferase(decarboxylating, oxoacyl- and enoyl-reducing and thioester-hydrolysing) (EC 1.3.1.10), encoded by LOC411959 or FASN1.
- CO(2) + 3-Oxohexanoyl-[acp] + holo-[acyl-carrier protein] <=> carboxyacetyl-[acyl-carrier protein] + Butyryl-[acp] in the intracellular. butyryl-[acyl-carrier protein]:malonyl-[acyl-carrier-protein] C-acyltransferase (decarboxylating) (EC 2.3.1.179, 2.3.1.180, 2.3.1.41, 2.3.1.85, 2.3.1.86), encoded by LOC413655 or LOC411959 or FASN1.
- H(+) + NADH(2-) + But-2-enoyl-[acyl-carrier protein] <=> Butyryl-[acp] + NAD(+) in the intracellular. Butyryl-[acyl-carrier protein]:malonyl-CoA C-acyltransferase(decarboxylating, oxoacyl- and enoyl-reducing) (EC 1.3.1.9, 2.3.1.86), encoded by LOC411959 or FASN1.
- CO(2) + 3-Oxodecanoyl-[acp] + holo-[acyl-carrier protein] <=> carboxyacetyl-[acyl-carrier protein] + octanoyl-[acyl-carrier protein] in the intracellular. Octanoyl-[acyl-carrier protein]:malonyl-[acyl-carrier-protein] C-acyltransferase (decarboxylating) (EC 2.3.1.179, 2.3.1.180, 2.3.1.41, 2.3.1.85, 2.3.1.86), encoded by LOC413655 or LOC411959 or FASN1.
- acetyl-[acyl-carrier protein] + carboxyacetyl-[acyl-carrier protein] <=> acetoacetyl-[acyl-carrier protein] + CO(2) + holo-[acyl-carrier protein] in the intracellular. Acyl-[acyl-carrier-protein]:malonyl-[acyl-carrier-protein] C-acyltransferase (decarboxylating) (EC 2.3.1.179, 2.3.1.180, 2.3.1.41, 2.3.1.85, 2.3.1.86), encoded by LOC411959 or FASN1 or LOC413655.
- CoA + carboxyacetyl-[acyl-carrier protein] <=> malonyl-CoA(5-) + holo-[acyl-carrier protein] in the intracellular. Malonyl-CoA:[acyl-carrier-protein] S-malonyltransferase (EC 2.3.1.0, 2.3.1.39, 2.3.1.85, 2.3.1.86), encoded by beg or LOC411959 or FASN1.
- CoA + acetyl-[acyl-carrier protein] <=> acetyl-CoA(4-) + holo-[acyl-carrier protein] in the intracellular. acetyl-CoA:[acyl-carrier-protein] S-acetyltransferase (EC 2.3.1.179, 2.3.1.180, 2.3.1.38, 2.3.1.41, 2.3.1.85, 2.3.1.86), encoded by LOC411959 or FASN1.
- H(+) + malonyl-CoA(5-) + ADP + phosphate <=> acetyl-CoA(4-) + ATP + bicarbonate in the intracellular. Acetyl-CoA:carbon-dioxide ligase (ADP-forming) (EC 6.4.1.2), encoded by ACC.
- H(+) + acetoacetyl-[acyl-carrier protein] + NADPH <=> NADP(+) + (3R)-3-Hydroxybutanoyl-[acyl-carrier protein] in the intracellular. (3R)-3-Hydroxybutanoyl-[acyl-carrier protein]:NADP+ oxidoreductase (EC 1.1.1.100, 2.3.1.85, 2.3.1.86), encoded by LOC411959 or FASN1.
- H2O + But-2-enoyl-[acyl-carrier protein] <=> (3R)-3-Hydroxybutanoyl-[acyl-carrier protein] in the intracellular. (3R)-3-Hydroxybutanoyl-[acyl-carrier-protein] hydro-lyase (EC 4.2.1.58, 4.2.1.59), encoded by LOC411959 or FASN1.
- diphosphate(3-) + AMP + palmitoyl-CoA <=> palmitate + CoA + ATP in the intracellular. Palmitate:CoA ligase (AMP-forming) (EC 6.2.1.12, 6.2.1.3), encoded by Acsl or LOC412541 or bgm or Ppt2 or Ppt1.
- H2O + (2E)-Octadecenoyl-[acp] <=> 3-Hydroxyoctadecanoyl-[acp] in the intracellular. R07764 (EC 4.2.1.134), encoded by Hacd1.